Clusters of the STRING functional association network
Organism: Staphylococcus haemolyticus

Mixed, incl. Integron-associated effector binding protein, and DeoR-type HTH domain: AKC75011.1, AKC75399.1, AKC75513.1, AKC76155.1, AKC77019.1, aphA, AKC77021.1
PD-(D/E)XK nuclease superfamily, and Fumarylacetoacetase-like, C-terminal domain superfamily: AKC75009.1, AKC76700.1, mhpD, addA, addB
Mixed, incl. Domain of Unknown Function (DUF1542), and Iron-dependent Transcriptional regulator: AKC74949.1, AKC74975.1, AKC75266.1, mraW-2, AKC75909.1, AKC75910.1, AKC75912.1, AKC75913.1, sasC_1, sasC_2, sasC_3, AKC76117.1, AKC77039.1, AKC77040.1, AKC77041.1, AKC77042.1, cspC, AKC77290.1
Mixed, incl. Cold shock, CspA, and NADPH-dependent FMN reductase-like: AKC77039.1, AKC77040.1, AKC77041.1, AKC77042.1, cspC
Domain of Unknown Function (DUF1542), and Phosphotransferase system, EIIC: AKC75266.1, AKC75913.1, sasC_1, sasC_2, sasC_3
Mixed, incl. Heme biosynthetic process, and Prosthetic group metabolic process: cysH, cysJ, cysI, nasF_1, cysG, AKC75207.1, sat, cysC, citM, pnbA, cbiX, nirB, nirD, nasF_2, narG, narY, narJ, narI, AKC75432.1, nreB, nreC, narK, AKC75488.1, AKC75516.1, AKC75517.1, lytA, AKC75519.1, fdhD, modA, modB, modC_1, modC_2, moaB, moaC, moeA, mobB, moaE, moaD, mobA, moaA, gsaB, hemE, hemH, hemY, hemA, hemX, hemC, hemD, hemB, hemL, AKC76747.1, AKC77129.1
Heme biosynthetic process, and Nitrate metabolic process: cysH, cysJ, cysI, nasF_1, cysG, AKC75207.1, sat, cysC, citM, pnbA, cbiX, nirB, nirD, nasF_2, narG, narY, narJ, narI, AKC75432.1, nreB, nreC, narK, gsaB, hemE, hemH, hemY, hemA, hemX, hemC, hemD, hemB, hemL, AKC76747.1
Heme biosynthetic process, and Sulfate assimilation: cysH, cysJ, cysI, nasF_1, cysG, AKC75207.1, sat, cysC, citM, cbiX, nasF_2, gsaB, hemE, hemH, hemY, hemA, hemX, hemC, hemD, hemB, hemL
Sulfate assimilation, and Siroheme metabolic process: cysH, cysJ, cysI, nasF_1, cysG, AKC75207.1, sat, cysC, cbiX, nasF_2
Sulfate assimilation: cysH, cysJ, cysI, sat, cysC
Porphyrin biosynthesis: gsaB, hemE, hemH, hemY, hemA, hemX, hemC, hemD, hemB, hemL
Protoporphyrinogen IX metabolic process: hemA, hemC, hemD, hemB, hemL
Nitrate metabolic process, and Phosphoenolpyruvate-protein phosphotransferase activity: pnbA, nirB, nirD, narG, narY, narJ, narI, AKC75432.1, nreB, nreC, narK, AKC76747.1
Nitrate metabolic process: nirB, nirD, narG, narY, narJ, narI
Mixed, incl. Prosthetic group metabolic process, and Molybdate ion transport: AKC75488.1, AKC75516.1, AKC75517.1, lytA, AKC75519.1, fdhD, modA, modB, modC_1, modC_2, moaB, moaC, moeA, mobB, moaE, moaD, mobA, moaA, AKC77129.1
Prosthetic group metabolic process, and Molybdate ion transport: modA, modB, modC_1, modC_2, moaB, moaC, moeA, mobB, moaE, moaD, mobA, moaA
Prosthetic group metabolic process: moaC, mobB, moaE, moaD, mobA, moaA
Mixed, incl. DoxX-like family, and Sulfur carrier activity: AKC75488.1, AKC75516.1, AKC75517.1, fdhD, AKC77129.1
Mixed, incl. CAP domain, and Aquaporin-like: yceI, AKC75421.1, AKC75422.1, AKC75423.1, AKC76562.1
Mixed, incl. Ribosomal small subunit biogenesis, and tRNA pseudouridine synthesis: truB, rbfA, infB, rpl7AE, AKC76440.1, nusA, rimP
Mixed, incl. Thiamine-containing compound metabolic process, and Cobalt transport protein: AKC75333.1, thiG, thiS, thiO, tenI, AKC75536.1, AKC75537.1, cbiO_1, ecfT, truA, tenA, thiD, thiM, thiE, AKC75702.1, AKC76606.1, ykoD, ykoC, AKC76926.1, AKC76927.1, AKC77055.1, AKC77056.1, AKC77057.1, ung, thiD1_1, thiD1_2, AKC77061.1
Mixed, incl. Thiamine-containing compound metabolic process, and Cobalt transport protein: AKC75333.1, thiG, thiS, thiO, tenI, AKC75536.1, AKC75537.1, cbiO_1, ecfT, truA, tenA, thiD, thiM, thiE, AKC76606.1, ykoD, ykoC, AKC76926.1, AKC76927.1, thiD1_1, thiD1_2
Thiamine-containing compound metabolic process: AKC75333.1, thiG, thiS, thiO, tenI, tenA, thiD, thiM, thiE, thiD1_1, thiD1_2
Phosphomethylpyrimidine kinase activity, and Thiamine biosynthesis: tenA, thiD, thiM, thiE, thiD1_1, thiD1_2
Thiamine diphosphate metabolic process: AKC75333.1, thiG, thiS, thiO, tenI
Cobalt transport protein, and ABC transporter, CbiO/EcfA subunit: cbiO_1, ecfT, truA, AKC76606.1, ykoD, ykoC
Mixed, incl. Amino acid/polyamine transporter I, and DNA N-glycosylase activity: AKC77055.1, AKC77056.1, AKC77057.1, ung, AKC77061.1
Mixed, incl. Phosphorelay signal transduction system, and MacB, ATP-binding domain: walR, walK, yycH, yycI, yycJ, AKC74974.1, AKC74977.1, AKC74978.1, arlR_1, AKC75192.1, AKC75193.1, AKC75194.1, nsaS, AKC75196.1, AKC75197.1, AKC75198.1, srrB_1, srrA_1, hssS, hssR, ssaA, sceD, nixA, AKC75819.1, AKC75820.1, AKC75821.1, vraS, vraR, ompR, phoR, AKC76168.1, scpA, scpB, rluB, srrA_2, srrB_2, AKC76174.1, arlR_2, arlS, AKC76324.1, AKC76325.1, AKC76326.1, AKC76327.1, AKC76329.1, atl, pitA, AKC76933.1, AKC76934.1, AKC76935.1, graS, graR, AKC76938.1, AKC76939.1, AKC77295.1, vraD, vraE, AKC77298.1
Mixed, incl. Phosphorelay signal transduction system, and MacB, ATP-binding domain: walR, walK, yycH, yycI, yycJ, AKC74977.1, AKC74978.1, arlR_1, AKC75192.1, AKC75193.1, AKC75194.1, nsaS, AKC75196.1, AKC75197.1, AKC75198.1, srrB_1, srrA_1, hssS, hssR, ssaA, sceD, ompR, phoR, AKC76168.1, scpA, scpB, rluB, srrA_2, srrB_2, AKC76174.1, arlR_2, arlS, atl, pitA, AKC76933.1, AKC76934.1, AKC76935.1, graS, graR, AKC76938.1, AKC76939.1, AKC77295.1, vraD, vraE, AKC77298.1
Mixed, incl. Two-component regulatory system, and Signal transduction histidine kinase, dimerisation/phosphoacceptor domain: walR, walK, yycH, yycI, yycJ, arlR_1, srrB_1, srrA_1, hssS, hssR, ssaA, sceD, ompR, phoR, AKC76168.1, scpA, scpB, rluB, srrA_2, srrB_2, AKC76174.1, arlR_2, arlS, atl
Mixed, incl. Two-component regulatory system, and Signal transduction histidine kinase, dimerisation/phosphoacceptor domain: walR, walK, yycH, yycI, yycJ, arlR_1, srrB_1, srrA_1, hssS, hssR, ssaA, sceD, ompR, phoR, arlR_2, arlS, atl
Two-component regulatory system, and Molecular transducer activity: arlR_1, srrB_1, srrA_1, hssS, hssR, arlR_2, arlS
YycI protein, and PAS domain superfamily: walR, walK, yycH, yycI, yycJ
Mixed, incl. Chromosome partition, and Pseudouridine synthase, RsuA/RluB/E/F: AKC76168.1, scpA, scpB, rluB, srrA_2, srrB_2
Mixed, incl. MacB, ATP-binding domain, and ABC3 transporter permease protein domain: AKC74977.1, AKC74978.1, AKC75192.1, AKC75193.1, AKC75194.1, nsaS, AKC75196.1, AKC75197.1, AKC75198.1, pitA, AKC76933.1, AKC76934.1, AKC76935.1, graS, graR, AKC76938.1, AKC76939.1, AKC77295.1, vraD, vraE, AKC77298.1
Mixed, incl. Cationic antimicrobial peptide (CAMP) resistance, and PhoU-like domain superfamily: AKC75192.1, AKC75193.1, AKC75194.1, nsaS, AKC75196.1, AKC75197.1, AKC75198.1, pitA, AKC76933.1, AKC76934.1, AKC76935.1, graS, graR, AKC76938.1, AKC76939.1
Cationic antimicrobial peptide (CAMP) resistance: AKC76934.1, AKC76935.1, graS, graR, AKC76938.1
Mixed, incl. ABC transporter permease protein, BceB-type, and MacB, ATP-binding domain: AKC75193.1, AKC75194.1, nsaS, AKC75196.1, AKC75197.1
FtsX-like permease family, and MacB, ATP-binding domain: AKC74977.1, AKC74978.1, AKC77295.1, vraD, vraE, AKC77298.1
Mixed, incl. Histidine kinase, and Helix_turn_helix, Lux Regulon: AKC74974.1, nixA, AKC75819.1, AKC75820.1, AKC75821.1, vraS, vraR, AKC76324.1, AKC76325.1, AKC76326.1, AKC76327.1, AKC76329.1
